Pentose phosphate pathway in Chromobacterium violaceum ATCC 12472

Class: Carbohydrate degradation. Proteins placed by automatic annotation (unreviewed entries).

Sub-pathway: D-glyceraldehyde 3-phosphate and beta-D-fructose 6-phosphate from D-ribose 5-phosphate and D-xylulose 5-phosphate (non-oxidative stage)
Step 2 of 3: transaldolase (EC 2.2.1.2). Genes: talA (CV_0564, Q7P0K3)
  D-sedoheptulose 7-phosphate + D-glyceraldehyde 3-phosphate = D-erythrose 4-phosphate + beta-D-fructose 6-phosphate [RHEA:17053]

Sub-pathway: D-ribulose 5-phosphate from D-glucose 6-phosphate (oxidative stage)
Step 1 of 3: glucose-6-phosphate dehydrogenase (NADP(+)) (EC 1.1.1.49); glucose-6-phosphate dehydrogenase [NAD(P)(+)] (EC 1.1.1.363). Genes: zwf (CV_0145, Q7P1R8)
  D-glucose 6-phosphate + NADP(+) = 6-phospho-D-glucono-1,5-lactone + NADPH + H(+) [RHEA:15841]
Step 2 of 3: 6-phosphogluconolactonase (EC 3.1.1.31). Genes: pgl (CV_0146, Q7P1R7)
  6-phospho-D-glucono-1,5-lactone + H2O = 6-phospho-D-gluconate + H(+) [RHEA:12556]
